A KEGG organism pathway
Organism: Georgenia yuyongxinii (Prokaryotes > Bacteria > Actinomycetota > Georgenia)
The steps and any description are KEGG's general ones. This genome's genes are matched to them by orthology.

## Reactions
  2-Amino-3-carboxymuconate semialdehyde => 2-Aminomuconate semialdehyde. 2-Amino-3-carboxymuconate semialdehyde <=> 2-Aminomuconate semialdehyde + CO2 (R04323, EC 4.1.1.45). Catalysed by aminocarboxymuconate-semialdehyde decarboxylase: FE374_11315.
  3-Hydroxyanthranilate => Cinnavalininate. 2 3-Hydroxyanthranilate + 4 Oxygen <=> Cinnavalininate + 2 Superoxide + 2 Hydrogen peroxide + 2 H+ (R02670, EC 1.11.1.6). Catalysed by catalase: FE374_07335.
  Indole-3-acetaldehyde => Indole-3-acetate. Indole-3-acetaldehyde + NAD+ + H2O <=> Indole-3-acetate + NADH + H+ (R02678, EC 1.2.1.3). Catalysed by aldehyde dehydrogenase (NAD+): FE374_00900, FE374_04930, FE374_14350.
  (Indol-3-yl)acetamide => Indole-3-acetate. (Indol-3-yl)acetamide + H2O <=> Indole-3-acetate + Ammonia (R03096, EC 3.5.1.4). Catalysed by amidase: FE374_00220, FE374_17305.
  3-Indoleacetonitrile => Indole-3-acetate. 3-Indoleacetonitrile + 2 H2O <=> Indole-3-acetate + Ammonia (R03093, EC 3.5.5.1). Catalysed by nitrilase: FE374_14830.
  2-Oxoadipate => Glutaryl-CoA. 2-Oxoadipate + CoA + NAD+ <=> Glutaryl-CoA + CO2 + NADH + H+ (R01933, EC 1.2.1.-). Catalysed by dihydrolipoyl dehydrogenase: lpdA (FE374_09640), lpdA (FE374_10555).
  Glutaryl-CoA => Crotonoyl-CoA. Glutaryl-CoA + Electron-transferring flavoprotein <=> Crotonoyl-CoA + Reduced electron-transferring flavoprotein + CO2 (R02488, EC 1.3.8.6). Catalysed by glutaryl-CoA dehydrogenase: FE374_04695.
  Acetoacetyl-CoA => Acetyl-CoA. 2 Acetyl-CoA <=> CoA + Acetoacetyl-CoA (R00238, EC 2.3.1.9). Catalysed by acetyl-CoA C-acetyltransferase: FE374_14370, FE374_17055, FE374_17380.
  5-Hydroxyindoleacetaldehyde => 5-Hydroxyindoleacetate. 5-Hydroxyindoleacetaldehyde + NAD+ + H2O <=> 5-Hydroxyindoleacetate + H+ + NADH (R04903, EC 1.2.1.3). Catalysed by aldehyde dehydrogenase (NAD+): FE374_00900, FE374_04930, FE374_14350.

This pathway is Tryptophan metabolism - Georgenia yuyongxinii.
KEGG pathway gyu00380
Class: Metabolism > Amino acid metabolism
